MapMan bin: Amino acid metabolism > degradation > branched-chain amino acid > acyl-CoA dehydrogenase oxidation
Species: Oryza sativa Kitaake
Database: MapMan bin assignment (PLAZA 5.0)
Identifier: 4.2.7.8
Parent bin: Amino acid metabolism > degradation > branched-chain amino acid
Child terms with annotated genes: Amino acid metabolism > degradation > branched-chain amino acid > acyl-CoA dehydrogenase oxidation > ETF electron transfer flavoprotein heterodimer (2); Amino acid metabolism > degradation > branched-chain amino acid > acyl-CoA dehydrogenase oxidation > electron transfer flavoprotein-ubiquinone oxidoreductase (ETF-QO) (1)

Amino acid metabolism > degradation > branched-chain amino acid > acyl-CoA dehydrogenase oxidation > ETF electron transfer flavoprotein heterodimer (2):
OsKitaake03g404600, OsKitaake04g031900

Amino acid metabolism > degradation > branched-chain amino acid > acyl-CoA dehydrogenase oxidation > electron transfer flavoprotein-ubiquinone oxidoreductase (ETF-QO) (1):
- OsKitaake10g159000
